# Mismatch repair - Amycolatopsis thermalba
KEGG pathway athm03430
Organism: Amycolatopsis thermalba (Prokaryotes > Bacteria > Actinomycetota > Amycolatopsis)
Projected from a reference pathway through KEGG orthologs, so not all of it need apply to this organism.
Only part of this genome's gene assignments is listed here.
Class: Genetic Information Processing > Replication and repair

[Genes]
* ligA (L1857_10040): DNA ligase (NAD+) [K01972; EC 6.5.1.2]
* dnaE (L1857_28670): DNA polymerase III subunit alpha [K02337; EC 2.7.7.7]
* dnaN (L1857_02335): DNA polymerase III subunit beta [K02338; EC 2.7.7.7]
* holA (L1857_11635): DNA polymerase III subunit delta [K02340; EC 2.7.7.7]
* L1857_28435: DEDD exonuclease domain-containing protein [K02342; EC 2.7.7.7]
* L1857_02005: single-stranded DNA-binding protein [K03111]
* xseA (L1857_32220): exodeoxyribonuclease VII large subunit [K03601; EC 3.1.11.6]
* pcrA (L1857_06360): DNA helicase PcrA [K03657; EC 5.6.2.4]
* L1857_07725: DEAD/DEAH box helicase [K03657; EC 5.6.2.4]
